Organism: Desulfurella amilsii. Proteins placed by automatic annotation (unreviewed entries).

Sub-pathway: glycine from L-serine
Step 1 of 1: glycine hydroxymethyltransferase (EC 2.1.2.1). Genes: glyA (DESAMIL20_607, A0A1X4XYE7)
  (6R)-5,10-methylene-5,6,7,8-tetrahydrofolate + glycine + H2O = (6S)-5,6,7,8-tetrahydrofolate + L-serine [RHEA:15481]

Pathway: glycine biosynthesis (amino-acid biosynthesis) in Desulfurella amilsii.
